Pathway: Galactose metabolism - Methanocaldococcus vulcanius
KEGG pathway mvu00052
Organism: Methanocaldococcus vulcanius (Prokaryotes > Archaea > Methanobacteriota > Methanocaldococcus)
Derived from the reference map by orthology, which does not show that the pathway is active here.
Class: Metabolism > Carbohydrate metabolism

Reactions:
  UDP-alpha-D-galactose <=> UDP-glucose. UDP-glucose <=> UDP-alpha-D-galactose (R00291, EC 5.1.3.2). Catalysed by UDP-glucose 4-epimerase: Metvu_1602.
  D-Glucose 1-phosphate <=> UDP-glucose. UTP + D-Glucose 1-phosphate <=> Diphosphate + UDP-glucose (R00289, EC 2.7.7.9). Catalysed by UTP--glucose-1-phosphate uridylyltransferase: Metvu_1410.
